# Cell cycle organisation > DNA replication > endoreduplication > somatic DNA topoisomerase VI complex > subunit TOP6A

Organism: Saccharum spontaneum
Source: MapMan bin assignment (PLAZA 5.0)

Genes assigned to this bin (3):
- Sspon.01G0007530-3C
- Sspon.01G0007530-1A
- Sspon.01G0007530-2B

Identifier: 13.2.6.1.1
Parent bin: Cell cycle organisation > DNA replication > endoreduplication > somatic DNA topoisomerase VI complex
